# Ribosome - Atribacter laminatus
KEGG pathway alam03010
Organism: Atribacter laminatus (Prokaryotes > Bacteria > Atribacterota > Atribacter)
The steps and any description are KEGG's general ones. This genome's genes are matched to them by orthology.
Class: Genetic Information Processing > Translation

## Genes
* rpsA (RT761_02575): 30S ribosomal protein S1 [K02945]
* rpsB (RT761_02520): 30S ribosomal protein S2 [K02967]
* rpsC (RT761_02617): 30S ribosomal protein S3 [K02982]
* rpsD (RT761_02597): 30S ribosomal protein S4 [K02986]
* rpsE (RT761_02606): 30S ribosomal protein S5 [K02988]
* rpsF (RT761_02716): 30S ribosomal protein S6 [K02990]
* rpsG (RT761_02627): 30S ribosomal protein S7 [K02992]
* rpsH (RT761_02609): 30S ribosomal protein S8 [K02994]
* rpsI (RT761_02434): 30S ribosomal protein S9 [K02996]
* rpsJ (RT761_02624): 30S ribosomal protein S10 [K02946]
* rpsK (RT761_02598): 30S ribosomal protein S11 [K02948]
* rpsL (RT761_02628): 30S ribosomal protein S12 [K02950]
* rpsM (RT761_02599): 30S ribosomal protein S13 [K02952]
* rpsZ (RT761_02610): 30S ribosomal protein S14 type Z [K02954]
* rpsO (RT761_02494): 30S ribosomal protein S15 [K02956]
* rpsP (RT761_00077): 30S ribosomal protein S16 [K02959]
* rpsQ (RT761_02614): 30S ribosomal protein S17 [K02961]
* rpsR (RT761_02714): 30S ribosomal protein S18 [K02963]
* rpsS (RT761_02619): 30S ribosomal protein S19 [K02965]
* rpsT (RT761_02431): 30S ribosomal protein S20 [K02968]
* rpsU (RT761_01595): 30S ribosomal protein S21 [K02970]
* rplA (RT761_00312): 50S ribosomal protein L1 [K02863]
* rplB (RT761_02620): 50S ribosomal protein L2 [K02886]
* rplC (RT761_02623): 50S ribosomal protein L3 [K02906]
* rplD (RT761_02622): 50S ribosomal protein L4 [K02926]
* rplE (RT761_02611): 50S ribosomal protein L5 [K02931]
* rplF (RT761_02608): 50S ribosomal protein L6 [K02933]
* rplI (RT761_02712): 50S ribosomal protein L9 [K02939]
* rplJ (RT761_00311): 50S ribosomal protein L10 [K02864]
* rplK (RT761_00313): 50S ribosomal protein L11 [K02867]
* rplL (RT761_00310): 50S ribosomal protein L7 [K02935]
* rplM (RT761_02433): 50S ribosomal protein L13 [K02871]
* rplN (RT761_02613): 50S ribosomal protein L14 [K02874]
* rplO (RT761_02604): 50S ribosomal protein L15 [K02876]
* rplP (RT761_02616): 50S ribosomal protein L16 [K02878]
* rplQ (RT761_02595): 50S ribosomal protein L17 [K02879]
* rplR (RT761_02607): 50S ribosomal protein L18 [K02881]
* rplS (RT761_00073): 50S ribosomal protein L19 [K02884]
* rplT (RT761_02478): 50S ribosomal protein L20 [K02887]
* rplU (RT761_02727): 50S ribosomal protein L21 [K02888]
* rplV (RT761_02618): 50S ribosomal protein L22 [K02890]
* rplW (RT761_02621): 50S ribosomal protein L23 [K02892]
* rplX (RT761_02612): 50S ribosomal protein L24 [K02895]
* rplY (RT761_00461): 50S ribosomal protein L25 [K02897]
* rpmA (RT761_02726): 50S ribosomal protein L27 [K02899]
* rpmC (RT761_02615): 50S ribosomal protein L29 [K02904]
* rpmD (RT761_02605): 50S ribosomal protein L30 [K02907]
* rpmE (RT761_02069): 50S ribosomal protein L31 [K02909]
* rpmF (RT761_00087): 50S ribosomal protein L32 [K02911]
* rpmG (RT761_00317): 50S ribosomal protein L33 [K02913]
* rpmH (RT761_00998): 50S ribosomal protein L34 [K02914]
* rpmI (RT761_02477): 50S ribosomal protein L35 [K02916]
